Organism: Manihot esculenta
Source: MapMan bin assignment (MapMan store resource 540)

Component LHCa1 (2):
LOC110618614, LOC110624875

Component LHCa2 (2):
LOC110627425, LOC110629088

Component LHCa3 (1):
LOC110629004

Component LHCa4 (2):
LOC110600415, LOC110617228

Component LHCa5 (1):
LOC110614969

Component LHCa6 (1):
LOC110610552

MapMan bin: Photosynthesis > photophosphorylation > photosystem I > LHC-I complex
Identifier: 1.1.4.1
Parent bin: Photosynthesis > photophosphorylation > photosystem I
Child terms with annotated genes: Photosynthesis > photophosphorylation > photosystem I > LHC-I complex > component LHCa1 (2); Photosynthesis > photophosphorylation > photosystem I > LHC-I complex > component LHCa2 (2); Photosynthesis > photophosphorylation > photosystem I > LHC-I complex > component LHCa3 (1); Photosynthesis > photophosphorylation > photosystem I > LHC-I complex > component LHCa4 (2); Photosynthesis > photophosphorylation > photosystem I > LHC-I complex > component LHCa5 (1); Photosynthesis > photophosphorylation > photosystem I > LHC-I complex > component LHCa6 (1)
